Pathway: Homologous recombination - Undibacterium sp. KW1
KEGG pathway und03440
Organism: Undibacterium sp. KW1 (Prokaryotes > Bacteria > Betaproteobacteria > Undibacterium)
Projected from a reference pathway through KEGG orthologs, so not all of it need apply to this organism.
Only part of this genome's gene assignments is listed here.
Class: Genetic Information Processing > Replication and repair

Genes:
- pnp (UNDKW_3023): polyribonucleotide nucleotidyltransferase [K00962; EC 2.7.7.8]
- ruvC (UNDKW_4781): Crossover junction endodeoxyribonuclease RuvC [K01159; EC 3.1.21.10]
- dnaB (UNDKW_1948): replicative DNA helicase [K02314; EC 5.6.2.3]
- dnaG (UNDKW_1455): DNA primase [K02316; EC 2.7.7.101]
- polA (UNDKW_4528): DNA polymerase I [K02335; EC 2.7.7.7]
- dnaE (UNDKW_3283): DNA-directed DNA polymerase [K02337; EC 2.7.7.7]
- dnaN (UNDKW_0002): DNA polymerase III subunit beta [K02338; EC 2.7.7.7]
- UNDKW_1314: DNA polymerase III subunit chi [K02339; EC 2.7.7.7]
- holA (UNDKW_0894): DNA polymerase III subunit delta [K02340; EC 2.7.7.7]
- holB (UNDKW_2411): DNA polymerase III subunit delta' [K02341; EC 2.7.7.7]
- dnaQ (UNDKW_2772): DNA polymerase III subunit epsilon [K02342; EC 2.7.7.7]
- UNDKW_2176: hypothetical protein [K02343; EC 2.7.7.7]
- priB (UNDKW_1945): primosomal replication protein N [K02686]
- UNDKW_5435: DNA topoisomerase III [K03169; EC 5.6.2.1]
- sbcC (UNDKW_0718): DNA repair protein SbcC/Rad50 [K03546]
- sbcD (UNDKW_0719): DNA repair protein SbcD/Mre11 [K03547]
- ruvB (UNDKW_4783): Holliday junction ATP-dependent DNA helicase RuvB [K03551; EC 5.6.2.4]
- recA (UNDKW_0621): recombination protein RecA [K03553]
- recX (UNDKW_0622): regulatory protein [K03565]
- recO (UNDKW_1967): DNA repair protein RecO (recombination protein O) [K03584]
- recQ (UNDKW_3582): ATP-dependent DNA helicase RecQ [K03654; EC 5.6.2.4]
- recG (UNDKW_0941): ATP-dependent DNA helicase RecG [K03655; EC 5.6.2.4]
- UNDKW_4788: DNA helicase [K03657; EC 5.6.2.4]
- priA (UNDKW_5512): primosomal protein N' [K04066; EC 5.6.2.4]
- recR (UNDKW_2178): recombination protein RecR [K06187]
- recJ (UNDKW_2382): single-stranded-DNA-specific exonuclease [K07462; EC 3.1.-.-]
- UNDKW_1434: hypothetical protein [K16898; EC 5.6.2.4, 3.1.-.-]
